MapMan bin: Protein homeostasis > ubiquitin-proteasome system > ubiquitin-fold protein conjugation > SUMO conjugation (sumoylation) > SUMO conjugation E2 enzyme (SCE1)
Species: Chlamydomonas reinhardtii
Database: MapMan bin assignment (PLAZA 5.0)
Identifier: 19.2.2.2.3
Parent bin: Protein homeostasis > ubiquitin-proteasome system > ubiquitin-fold protein conjugation > SUMO conjugation (sumoylation)

Genes assigned to this bin (3):
- CHLRE_02g142000v5 (uncharacterized protein)
- CHLRE_01g019450v5 (uncharacterized protein)
- CHLRE_03g167000v5 (uncharacterized protein)
